# Lipid metabolism > sphingolipid biosynthesis > sphingosine transfer protein

Organism: Calamus simplicifolius
Source: MapMan bin assignment (PLAZA 5.0)

Genes assigned to this bin (9):
CALSI_Maker00005921, CALSI_Maker00036924, CALSI_Maker00037418, CALSI_Maker00037420, CALSI_Maker00043665, CALSI_Maker00044531, CALSI_Maker00044535, CALSI_Maker00045856, CALSI_Maker00045862

Identifier: 5.4.7
Parent bin: Lipid metabolism > sphingolipid biosynthesis
